Organism: Streptococcus gordonii. Proteins placed by automatic annotation (unreviewed entries).

Other members. Genes: rmlD (Q83YT3)

Pathway: dTDP-L-rhamnose biosynthesis (carbohydrate biosynthesis) in Streptococcus gordonii.
